One subsystem of Gut microbiome atlas model msp_1083, a genome-scale metabolic model of unclassified Alistipes (metagenomic species pangenome msp_1083): 159 reactions.
The model file names no subsystems; reactions are grouped by the subsystem or pathway that their identifiers have in BiGG, VMH, KEGG or MetaCyc, so a group may be only a fragment of its pathway.

1. t_Cl
   Cl- [boundary] ⇌ Cl- [cytosol]

2. t_Sulfate
   Sulfate [boundary] ⇌ Sulfate [cytosol]

3. t_Cu2+
   Cu2+ [boundary] ⇌ Cu2+ [cytosol]

4. t_Mg
   Mg [boundary] ⇌ Mg [cytosol]

5. t_Ca2+
   Ca2+ [boundary] ⇌ Ca2+ [cytosol]

6. t_NH3
   NH3 [boundary] ⇌ NH3 [cytosol]

7. t_H2O
   H2O [boundary] ⇌ H2O [cytosol]

8. t_Biomass
   Biomass [boundary] ⇌ Biomass [cytosol]

9. t_Butyrate
   Butyrate [boundary] ⇌ Butyrate [cytosol]

10. t_D-Lactate
   D-Lactate [boundary] ⇌ D-Lactate [cytosol]

11. t_Ethanol
   Ethanol [boundary] ⇌ Ethanol [cytosol]

12. t_Formate
   Formate [boundary] ⇌ Formate [cytosol]

13. t_Nitrite
   Nitrite [boundary] ⇌ Nitrite [cytosol]

14. t_Phosphate
   Phosphate [boundary] ⇌ Phosphate [cytosol]

15. t_Propionate
   Propionate [boundary] ⇌ Propionate [cytosol]

16. t_O2
   O2 [boundary] ⇌ O2 [cytosol]

17. t_D-Glucose
   D-Glucose [boundary] ⇌ D-Glucose [cytosol]

18. t_CO2
   CO2 [boundary] ⇌ CO2 [cytosol]

19. t_Acetate
   Acetate [boundary] ⇌ Acetate [cytosol]

20. t_Succinate
   Succinate [boundary] ⇌ Succinate [cytosol]

21. t_(S,S)-2,3-Butanediol
   (S,S)-2,3-Butanediol [boundary] ⇌ (S,S)-2,3-Butanediol [cytosol]

22. t_H2S
   H2S [boundary] ⇌ H2S [cytosol]

23. t_Fe2
   Fe2+ [boundary] ⇌ Fe2+ [cytosol]

24. t_fe3
   fe3 [boundary] ⇌ fe3 [cytosol]

25. t_Acetaldehyde
   Acetaldehyde [boundary] ⇌ Acetaldehyde [cytosol]

26. t_Adenosine
   Adenosine [boundary] ⇌ Adenosine [cytosol]

27. t_Allantoin
   Allantoin [boundary] ⇌ Allantoin [cytosol]

28. t_AMP
   AMP [boundary] ⇌ AMP [cytosol]

29. t_Amylotriose
   Amylotriose [boundary] ⇌ Amylotriose [cytosol]

30. t_BIOT
   BIOT [boundary] ⇌ BIOT [cytosol]

31. t_Choline
   Choline [boundary] ⇌ Choline [cytosol]

32. t_Cytidine
   Cytidine [boundary] ⇌ Cytidine [cytosol]

33. t_DAlanine
   D-Alanine [boundary] ⇌ D-Alanine [cytosol]

34. t_Deoxyadenosine
   Deoxyadenosine [boundary] ⇌ Deoxyadenosine [cytosol]

35. t_Deoxycytidine
   Deoxycytidine [boundary] ⇌ Deoxycytidine [cytosol]

36. t_Deoxyguanosine
   Deoxyguanosine [boundary] ⇌ Deoxyguanosine [cytosol]

37. t_Deoxyinosine
   Deoxyinosine [boundary] ⇌ Deoxyinosine [cytosol]

38. t_Deoxyuridine
   Deoxyuridine [boundary] ⇌ Deoxyuridine [cytosol]

39. t_DRibose
   D-Ribose [boundary] ⇌ D-Ribose [cytosol]

40. t_DSerine
   D-Serine [boundary] ⇌ D-Serine [cytosol]

41. t_Glycerol
   Glycerol [boundary] ⇌ Glycerol [cytosol]

42. t_GSH
   GSH [boundary] ⇌ GSH [cytosol]

43. t_Guanine
   Guanine [boundary] ⇌ Guanine [cytosol]

44. t_H2S2O3
   H2S2O3 [boundary] ⇌ H2S2O3 [cytosol]

45. t_Heme
   Heme [boundary] ⇌ Heme [cytosol]

46. t_Homocysteine
   Homocysteine [boundary] ⇌ Homocysteine [cytosol]

47. t_HYXN
   HYXN [boundary] ⇌ HYXN [cytosol]

48. t_Inosine
   Inosine [boundary] ⇌ Inosine [cytosol]

49. t_LACT
   LACT [boundary] ⇌ LACT [cytosol]

50. t_LAlanine
   L-Alanine [boundary] ⇌ L-Alanine [cytosol]

51. t_LArabinose
   L-Arabinose [boundary] ⇌ L-Arabinose [cytosol]

52. t_LArginine
   L-Arginine [boundary] ⇌ L-Arginine [cytosol]

53. t_LAsparagine
   L-Asparagine [boundary] ⇌ L-Asparagine [cytosol]

54. t_LAspartate
   L-Aspartate [boundary] ⇌ L-Aspartate [cytosol]

55. t_LCysteine
   L-Cysteine [boundary] ⇌ L-Cysteine [cytosol]

56. t_LGlutamate
   L-Glutamate [boundary] ⇌ L-Glutamate [cytosol]

57. t_LGlutamine
   L-Glutamine [boundary] ⇌ L-Glutamine [cytosol]

58. t_LHistidine
   L-Histidine [boundary] ⇌ L-Histidine [cytosol]

59. t_LInositol
   L-Inositol [boundary] ⇌ L-Inositol [cytosol]

60. t_LIsoleucine
   L-Isoleucine [boundary] ⇌ L-Isoleucine [cytosol]

61. t_LLeucine
   L-Leucine [boundary] ⇌ L-Leucine [cytosol]

62. t_LLysine
   L-Lysine [boundary] ⇌ L-Lysine [cytosol]

63. t_LMethionine
   L-Methionine [boundary] ⇌ L-Methionine [cytosol]

64. t_LPhenylalanine
   L-Phenylalanine [boundary] ⇌ L-Phenylalanine [cytosol]

65. t_LThreonine
   L-Threonine [boundary] ⇌ L-Threonine [cytosol]

66. t_LTryptophan
   L-Tryptophan [boundary] ⇌ L-Tryptophan [cytosol]

67. t_LTyrosine
   L-Tyrosine [boundary] ⇌ L-Tyrosine [cytosol]

68. t_LValine
   L-Valine [boundary] ⇌ L-Valine [cytosol]

69. t_Maltose
   Maltose [boundary] ⇌ Maltose [cytosol]

70. t_Niacin
   Niacin [boundary] ⇌ Niacin [cytosol]

71. t_PPi
   PPi [boundary] ⇌ PPi [cytosol]

72. t_XAN
   XAN [boundary] ⇌ XAN [cytosol]

73. t_(R)3Hydroxybutanoate
   (R)-3-Hydroxybutanoate [boundary] ⇌ (R)-3-Hydroxybutanoate [cytosol]

74. t_1,3Propanediol
   1,3-Propanediol [boundary] ⇌ 1,3-Propanediol [cytosol]

75. t_5Deoxyadenosine
   5'-Deoxyadenosine [boundary] ⇌ 5'-Deoxyadenosine [cytosol]

76. t_Acetoacetate
   Acetoacetate [boundary] ⇌ Acetoacetate [cytosol]

77. t_BET
   BET [boundary] ⇌ BET [cytosol]

78. t_Calomide
   Calomide [boundary] ⇌ Calomide [cytosol]

79. t_Carnosine
   Carnosine [boundary] ⇌ Carnosine [cytosol]

80. t_Cbl
   Cbl [boundary] ⇌ Cbl [cytosol]

81. t_Citrate
   Citrate [boundary] ⇌ Citrate [cytosol]

82. t_CysGly
   Cys-Gly [boundary] ⇌ Cys-Gly [cytosol]

83. t_Glycine
   Glycine [boundary] ⇌ Glycine [cytosol]

84. t_Glycolaldehyde
   Glycolaldehyde [boundary] ⇌ Glycolaldehyde [cytosol]

85. t_LProline
   L-Proline [boundary] ⇌ L-Proline [cytosol]

86. t_Maltohexaose
   Maltohexaose [boundary] ⇌ Maltohexaose [cytosol]

87. t_Methanol
   Methanol [boundary] ⇌ Methanol [cytosol]

88. t_NAcetylDglucosamine
   N-Acetyl-D-glucosamine [boundary] ⇌ N-Acetyl-D-glucosamine [cytosol]

89. t_Putrescine
   Putrescine [boundary] ⇌ Putrescine [cytosol]

90. t_Pyridoxal
   Pyridoxal [boundary] ⇌ Pyridoxal [cytosol]

91. t_Riboflavin
   Riboflavin [boundary] ⇌ Riboflavin [cytosol]

92. t_Sorbitol
   Sorbitol [boundary] ⇌ Sorbitol [cytosol]

93. t_Spermidine
   Spermidine [boundary] ⇌ Spermidine [cytosol]

94. t_Sucrose
   Sucrose [boundary] ⇌ Sucrose [cytosol]

95. t_Taurine
   Taurine [boundary] ⇌ Taurine [cytosol]

96. t_Thiamin
   Thiamin [boundary] ⇌ Thiamin [cytosol]

97. t_Thyminose
   Thyminose [boundary] ⇌ Thyminose [cytosol]

98. t_Uracil
   Uracil [boundary] ⇌ Uracil [cytosol]

99. t_Uridine
   Uridine [boundary] ⇌ Uridine [cytosol]

100. t_Mn2+
   Mn2+ [boundary] ⇌ Mn2+ [cytosol]

101. t_Fumarate
   Fumarate [boundary] ⇌ Fumarate [cytosol]

102. t_Oxidized glutathione
   Oxidized glutathione [boundary] ⇌ Oxidized glutathione [cytosol]

103. t_Adenine
   Adenine [boundary] ⇌ Adenine [cytosol]

104. t_Nicotinamide
   Nicotinamide [boundary] ⇌ Nicotinamide [cytosol]

105. t_4-Hydroxybenzoate
   4-Hydroxybenzoate [boundary] ⇌ 4-Hydroxybenzoate [cytosol]

106. t_Co2+
   Co2+ [boundary] ⇌ Co2+ [cytosol]

107. t_D-Glutamate
   D-Glutamate [boundary] ⇌ D-Glutamate [cytosol]

108. t_Chorismate
   Chorismate [boundary] ⇌ Chorismate [cytosol]

109. t_Folate
   Folate [boundary] ⇌ Folate [cytosol]

110. t_N-Acetyl-D-mannosamine
   N-Acetyl-D-mannosamine [boundary] ⇌ N-Acetyl-D-mannosamine [cytosol]

111. t_Siroheme
   Siroheme [boundary] ⇌ Siroheme [cytosol]

112. t_Menaquinone 7
   Menaquinone 7 [boundary] ⇌ Menaquinone 7 [cytosol]

113. NADH dehydrogenase (menaquinone-7 & 4 protons), EC 1.6.5.3
   NADH [cytosol] + 5 H+ [cytosol] + Menaquinone 7 [cytosol] → NAD [cytosol] + mql7 [cytosol] + 4 H+ [extracellularC]

114. cytochrome-c reductase (menaquinol 7: 3 protons), EC 1.10.2.2
   H+ [cytosol] + 2 Cytochrome c3+ [cytosol] + mql7 [cytosol] → 2 Cytochrome c2+ [cytosol] + Menaquinone 7 [cytosol] + 3 H+ [extracellularC]

115. cytochrome-c oxidase (2 protons translocated), EC 1.9.3.1
   0.5 O2 [cytosol] + 4 H+ [cytosol] + 2 Cytochrome c2+ [cytosol] → H2O [cytosol] + 2 Cytochrome c3+ [cytosol] + 2 H+ [extracellularC]

116. cytochrome-c reductase (ubiquinol8: 4 protons translocated), EC 1.10.2.2
   2 H+ [cytosol] + 2 Cytochrome c3+ [cytosol] + Ubiquinol-8 [cytosol] → 2 Cytochrome c2+ [cytosol] + Ubiquinone-8 [cytosol] + 4 H+ [extracellularC]

117. ubiquinol-6 cytochrome c reductase
   1.5 H+ [cytosol] + 2 Cytochrome c3+ [cytosol] + Ubiquinol-6 [cytosol] → 2 Cytochrome c2+ [cytosol] + Ubiquinone-6 [cytosol] + 3.5 H+ [extracellularC]

118. NADH dehydrogenase (Menaquinone 7 & 2 protons)
   NADH [cytosol] + 3 H+ [cytosol] + Menaquinone 7 [cytosol] → NAD [cytosol] + mql7 [cytosol] + 2 H+ [extracellularC]

119. t_2-Demethylmenaquinone 8
   2-Demethylmenaquinone 8 [boundary] ⇌ 2-Demethylmenaquinone 8 [cytosol]

120. NADH dehydrogenase (demethylmenaquinone-8 & 3 protons) (periplasm), EC 1.6.5.3
   NADH [cytosol] + 2-Demethylmenaquinone 8 [cytosol] + H+ [extracellularC] → NAD [cytosol] + 2-Demethylmenaquinol 8 [cytosol]

121. NADH dehydrogenase (demethylmenaquinone-8 & 2.8 protons), EC 1.6.5.3
   NADH [cytosol] + 3.8 H+ [cytosol] + 2-Demethylmenaquinone 8 [cytosol] → NAD [cytosol] + 2-Demethylmenaquinol 8 [cytosol] + 2.8 H+ [extracellularC]

122. t_Menaquinone 8
   Menaquinone 8 [boundary] ⇌ Menaquinone 8 [cytosol]

123. NADH dehydrogenase (menaquinone-8 & 3 protons) (periplasm), EC 1.6.5.3
   NADH [cytosol] + 4 H+ [cytosol] + Menaquinone 8 [cytosol] → NAD [cytosol] + Menaquinol 8 [cytosol] + 3 H+ [extracellularC]

124. NADH dehydrogenase (menaquinone-8 & 2 protons), EC 1.6.5.3
   NADH [cytosol] + 3 H+ [cytosol] + Menaquinone 8 [cytosol] → NAD [cytosol] + Menaquinol 8 [cytosol] + 2 H+ [extracellularC]

125. t_Ubiquinone-8
   Ubiquinone-8 [boundary] ⇌ Ubiquinone-8 [cytosol]

126. t_2-Oxobutyrate
   2-Oxobutyrate [boundary] ⇌ 2-Oxobutyrate [cytosol]

127. t_3MOP
   3MOP [boundary] ⇌ 3MOP [cytosol]

128. t_ABEE
   ABEE [boundary] ⇌ ABEE [cytosol]

129. t_Neu5Ac
   Neu5Ac [boundary] ⇌ Neu5Ac [cytosol]

130. t_Glycerol-3-phosphate
   Glycerol-3-phosphate [boundary] ⇌ Glycerol-3-phosphate [cytosol]

131. t_H+
   H+ [boundary] ⇌ H+ [cytosol]

132. t_indol
   indol [boundary] ⇌ indol [cytosol]

133. t_Nicotinamide ribonucleotide
   Nicotinamide ribonucleotide [boundary] ⇌ Nicotinamide ribonucleotide [cytosol]

134. t_PAN
   PAN [boundary] ⇌ PAN [cytosol]

135. t_Pyridoxal phosphate
   Pyridoxal phosphate [boundary] ⇌ Pyridoxal phosphate [cytosol]

136. t_Zn2+
   Zn2+ [boundary] ⇌ Zn2+ [cytosol]

137. t_1,2-Diacyl-sn-glycerol dioctadecanoyl
   1,2-Diacyl-sn-glycerol dioctadecanoyl [boundary] ⇌ 1,2-Diacyl-sn-glycerol dioctadecanoyl [cytosol]

138. t_meso-2,6-Diaminopimelate
   meso-2,6-Diaminopimelate [boundary] ⇌ meso-2,6-Diaminopimelate [cytosol]

139. t_L-Serine
   L-Serine [boundary] ⇌ L-Serine [cytosol]

140. t_D-Fructose
   D-Fructose [boundary] ⇌ D-Fructose [cytosol]

141. t_D-Mannose
   D-Mannose [boundary] ⇌ D-Mannose [cytosol]

142. t_D-Mannitol
   D-Mannitol [boundary] ⇌ D-Mannitol [cytosol]

143. t_L-Rhamnose
   L-Rhamnose [boundary] ⇌ L-Rhamnose [cytosol]

144. t_beta D-Galactose
   beta D-Galactose [boundary] ⇌ beta D-Galactose [cytosol]

145. t_L-Fucose
   L-Fucose [boundary] ⇌ L-Fucose [cytosol]

146. t_Arabinan
   Arabinan [boundary] ⇌ Arabinan [cytosol]

147. t_Starch
   Starch [boundary] ⇌ Starch [cytosol]

148. t_octanoate
   octanoate [boundary] ⇌ octanoate [cytosol]

149. t_Melibiose
   Melibiose [boundary] ⇌ Melibiose [cytosol]

150. t_Amylose
   Amylose [boundary] ⇌ Amylose [cytosol]

151. t_Raffinose_Melitose
   Melitose [boundary] ⇌ Melitose [cytosol]

152. t_Isovaleric_acid
   Isovaleric acid [boundary] ⇌ Isovaleric acid [cytosol]

153. t_H2O2
   H2O2 [boundary] ⇌ H2O2 [cytosol]

154. NADH dehydrogenase (ubiquinone-8 & 3 protons) (periplasm), EC 1.6.5.3
   NADH [cytosol] + 4 H+ [cytosol] + Ubiquinone-8 [cytosol] → NAD [cytosol] + Ubiquinol-8 [cytosol] + 3 H+ [extracellularC]

155. NADH:ubiquinone oxidoreductase, EC 1.6.5.3, 1.6.99.3
   QH2 [cytosol] → Q [cytosol] + 2 H+ [extracellularC]

156. NADH dehydrogenase (ubiquinone-8 & 4 protons), EC 1.6.5.3
   NADH [cytosol] + 5 H+ [cytosol] + Ubiquinone-8 [cytosol] → NAD [cytosol] + Ubiquinol-8 [cytosol] + 4 H+ [extracellularC]

157. NADH dehydrogenase (methylmenaquinone-7 & 4 protons), EC 1.6.5.3
   NADH [cytosol] + 5 H+ [cytosol] + methylmenaquinone 7 [cytosol] → NAD [cytosol] + methymenaquinol 7 [cytosol] + 4 H+ [extracellularC]

158. NADH dehydrogenase (ubiquinone-8 & 3.5 protons), EC 1.6.5.3
   NADH [cytosol] + 4.5 H+ [cytosol] + Ubiquinone-8 [cytosol] → NAD [cytosol] + Ubiquinol-8 [cytosol] + 3.5 H+ [extracellularC]

159. t_Sulfite
   Sulfite [boundary] ⇌ Sulfite [cytosol]

Subsystem: Transport